Adenosylcobalamin biosynthesis in Salegentibacter salegens

Class: Cofactor biosynthesis. Proteins placed by automatic annotation (unreviewed entries).

Sub-pathway: adenosylcobalamin from cob(II)yrinate a,c-diamide
Step 2 of 7: corrinoid adenosyltransferase (EC 2.5.1.17). Genes: SAMN05878281_3411 (A0A1M7NTN9)
  2 cob(II)yrinate a,c diamide + reduced [electron-transfer flavoprotein] + 2 ATP = 2 adenosylcob(III)yrinate a,c-diamide + 2 triphosphate + oxidized [electron-transfer flavoprotein] + 3 H(+) [RHEA:11528]
  2 cob(II)alamin + reduced [electron-transfer flavoprotein] + 2 ATP = 2 adenosylcob(III)alamin + 2 triphosphate + oxidized [electron-transfer flavoprotein] + 3 H(+) [RHEA:28671]
